S-adenosyl-L-methionine biosynthesis in Heyndrickxia shackletonii

Class: Amino-acid biosynthesis. Proteins placed by automatic annotation (unreviewed entries).

Sub-pathway: S-adenosyl-L-methionine from L-methionine
Step 1 of 1: methionine adenosyltransferase (EC 2.5.1.6). Genes: metK (AN964_06875, A0A0Q3WUI5)
  L-methionine + ATP + H2O = S-adenosyl-L-methionine + phosphate + diphosphate [RHEA:21080]

Not placed at a step:
Other members. Genes: AN964_23410 (A0A0Q3TAN1)
